Cell wall biosynthesis in Lactobacillus kitasatonis
Subsystem of Lactobacillus_kitasatonis_MAG_01_testmultiplegenomes (TheMEMOLab/SalmonMicrobialGenomeAtlas_SMGA), a genome-scale metabolic model of Lactobacillus kitasatonis. It holds 50 reactions and 26 genes.

reaction | equation | compartment | EC | gene rule | PMID
AGM3PA: N-Acetyl-D-glucosamine(anhydrous)N-Acetylmuramyl-tripeptide amidase | N-Acetyl-D-glucosamine(anhydrous)N-Acetylmuramyl-tripeptide + H2O -> L-alanine-D-glutamate-meso-2,6-diaminoheptanedioate + N-Acetyl-D-glucosamine(anhydrous)N-Acetylmuramic acid | cytosol | - | Lactobacillus_kitasatonis_MAG_01__testmultiplegenomes.RAST.CDS.398 or Lactobacillus_kitasatonis_MAG_01__testmultiplegenomes.RAST.CDS.2049 or Lactobacillus_kitasatonis_MAG_01__testmultiplegenomes.RAST.CDS.2048 | -
AM3PA: anhydrous-N-Acetylmuramyl-tripeptide amidase | 1,6-anhydrous-N-Acetylmuramyl-tripeptide + H2O -> L-alanine-D-glutamate-meso-2,6-diaminoheptanedioate + 1,6-anhydrous-N-Acetylmuramate | cytosol | - | Lactobacillus_kitasatonis_MAG_01__testmultiplegenomes.RAST.CDS.2049 or Lactobacillus_kitasatonis_MAG_01__testmultiplegenomes.RAST.CDS.398 or Lactobacillus_kitasatonis_MAG_01__testmultiplegenomes.RAST.CDS.2048 | -
AM4PA: anhydrous-N-Acetylmuramyl-tetrapeptide amidase | 1,6-anhydrous-N-Acetylmuramyl-tetrapeptide + H2O -> L-alanine-D-glutamate-meso-2,6-diaminoheptanedioate-D-alanine + 1,6-anhydrous-N-Acetylmuramate | cytosol | - | Lactobacillus_kitasatonis_MAG_01__testmultiplegenomes.RAST.CDS.2049 or Lactobacillus_kitasatonis_MAG_01__testmultiplegenomes.RAST.CDS.398 or Lactobacillus_kitasatonis_MAG_01__testmultiplegenomes.RAST.CDS.2048 | -
CDPGLYCGPT: CDP-glycerol polyglycerophosphate glycerophosphotransferase | N-Acetyl-beta-D-mannosaminyl-1,4-N-acetyl-D- glucosaminyldiphosphoundecaprenol + 45 CDPglycerol <-> 45 CMP + 45 H+ + Prenol-45n teichoic acid | cytosol | - | Lactobacillus_kitasatonis_MAG_01__testmultiplegenomes.RAST.CDS.402 and Lactobacillus_kitasatonis_MAG_01__testmultiplegenomes.RAST.CDS.402 | -
PGPGT: Polyglycerol-phosphate alpha-glucosyltransferase | Prenol-45n teichoic acid + 45 UDPglucose <-> 45 H+ + Prenol-45n teichoic acid-glucose substituted + 45 UDP | cytosol | - | Lactobacillus_kitasatonis_MAG_01__testmultiplegenomes.RAST.CDS.2102 or Lactobacillus_kitasatonis_MAG_01__testmultiplegenomes.RAST.CDS.2099 or Lactobacillus_kitasatonis_MAG_01__testmultiplegenomes.RAST.CDS.2101 or Lactobacillus_kitasatonis_MAG_01__testmultiplegenomes.RAST.CDS.1587 | -
G1PACT: glucosamine-1-phosphate N-acetyltransferase | Acetyl-CoA + D-Glucosamine 1-phosphate -> N-Acetyl-D-glucosamine 1-phosphate + CoA + H+ | cytosol | 2.3.1.157, 2.3.1.4 | Lactobacillus_kitasatonis_MAG_01__testmultiplegenomes.RAST.CDS.1119 and Lactobacillus_kitasatonis_MAG_01__testmultiplegenomes.RAST.CDS.1119 | -
GLNSP1: glutamine synthetase (uaaAgld) | ATP + Ammonium + Undecaprenyl-diphospho-N-acetylmuramoyl-(N-acetylglucosamine)-L-alanyl-D-glutamyl-L-lysyl-D-alanyl-D-alanine -> ADP + H+ + phosphate + Undecaprenyl-diphospho-N-acetylmuramoyl-(N-acetylglucosamine)-L-alanyl-D-glutaminyl-L-lysyl-D-alanyl-D-alanine | cytosol | 6.3.1.2 | Lactobacillus_kitasatonis_MAG_01__testmultiplegenomes.RAST.CDS.272 | -
MDDCP1: murein D,D-carboxypeptidase (murein5px4p) (periplasm) | H2O + two disacharide linked murein units, pentapeptide crosslinked tetrapeptide (A2pm->D-ala) (middle of chain) <-> D-alanine + two disacharide linked murein units, tetrapeptide corsslinked tetrapeptide (A2pm->D-ala) (middle of chain) | cytosol | - | Lactobacillus_kitasatonis_MAG_01__testmultiplegenomes.RAST.CDS.1993 or Lactobacillus_kitasatonis_MAG_01__testmultiplegenomes.RAST.CDS.2153 or Lactobacillus_kitasatonis_MAG_01__testmultiplegenomes.RAST.CDS.1995 | -
MDDCP4: murein D,D-carboxypeptidase (murein5p4p) (periplasm) | H2O + two linked disacharide pentapeptide and tetrapeptide murein units (uncrosslinked, middle of chain) <-> D-alanine + two linked disacharide tetrapeptide murein units (uncrosslinked, middle of chain) | cytosol | - | Lactobacillus_kitasatonis_MAG_01__testmultiplegenomes.RAST.CDS.1993 or Lactobacillus_kitasatonis_MAG_01__testmultiplegenomes.RAST.CDS.2153 or Lactobacillus_kitasatonis_MAG_01__testmultiplegenomes.RAST.CDS.1995 | -
MDDEP4: murein D,D-endopeptidase (murein4px4px4p) (periplasm) | H2O + three disacharide linked murein units (tetrapeptide crosslinked tetrapeptide (A2pm->D-ala) & tetrapeptide corsslinked tetrapepti... <Preview truncated at 128 characters> <-> three disacharide linked murein units (tetrapeptide crosslinked tetrapeptide (A2pm->D-ala), one uncrosslinked tetrapaptide) (mid... <Preview truncated at 128 characters> | cytosol | - | Lactobacillus_kitasatonis_MAG_01__testmultiplegenomes.RAST.CDS.1995 or Lactobacillus_kitasatonis_MAG_01__testmultiplegenomes.RAST.CDS.1993 or Lactobacillus_kitasatonis_MAG_01__testmultiplegenomes.RAST.CDS.2153 | -
PGAMT: phosphoglucosamine mutase | D-Glucosamine 1-phosphate <-> D-Glucosamine 6-phosphate | cytosol | 5.4.2.10 | Lactobacillus_kitasatonis_MAG_01__testmultiplegenomes.RAST.CDS.944 | -
TDPDRE: DTDP-4-Dehydrorhamnose 3, 5-Epimerase | dTDP-4-dehydro-6-deoxy-alpha-D-glucose(2-) -> dTDP-4-dehydro-6-deoxy-L-mannose(2-) | cytosol | 5.1.3.13 | - | -
TDPDRR2: dTDP-6-deoxy-L-mannose:NADP+ 4-oxidoreductase | GDP-L-rhamnose + NADP+ <-> GDP-4-oxo-L-rhamnose + H+ + NADPH | cytosol | - | Lactobacillus_kitasatonis_MAG_01__testmultiplegenomes.RAST.CDS.360 | -
TECA1S140: myristoyl-lipoteichoic acid synthesis (n=24), linked, unsubstituted | 24 CDPglycerol + Diglucosyl-1,2 dimyristoylglycerol <-> 24 CMP + 24 H+ + Myristoyllipoteichoic acid (n=24), linked, unsubstituted | cytosol | - | Lactobacillus_kitasatonis_MAG_01__testmultiplegenomes.RAST.CDS.402 | -
TECA2S140: Myristoyl-lipoteichoic acid synthesis n=24 linked glucose substituted | Myristoyllipoteichoic acid (n=24), linked, unsubstituted + 24 UDPglucose <-> 24 H+ + Myristoyllipoteichoic acid (n=24), linked, glucose substituted + 24 UDP | cytosol | - | Lactobacillus_kitasatonis_MAG_01__testmultiplegenomes.RAST.CDS.2101 or Lactobacillus_kitasatonis_MAG_01__testmultiplegenomes.RAST.CDS.1587 or Lactobacillus_kitasatonis_MAG_01__testmultiplegenomes.RAST.CDS.2102 or Lactobacillus_kitasatonis_MAG_01__testmultiplegenomes.RAST.CDS.2099 | -
TECA5S140: myristoyl-lipoteichoic acid synthesis (n=24), linked, N-acetylglucosamine substituted | Myristoyllipoteichoic acid (n=24), linked, unsubstituted + 24 UDP-N-acetyl-alpha-D-glucosamine(2-) <-> 24 H+ + Myristoyllipoteichoic acid (n=24), linked, N-acetyl-D-glucosamine + 24 UDP | cytosol | - | Lactobacillus_kitasatonis_MAG_01__testmultiplegenomes.RAST.CDS.847 | -
TECA1S160: palmitoyl-lipoteichoic acid synthesis (n=24), linked, unsubstituted | 24 CDPglycerol + Diglucosyl-1,2 dipalmitoylglycerol <-> 24 CMP + 24 H+ + Palmitoyllipoteichoic acid (n=24), linked, unsubstituted | cytosol | - | Lactobacillus_kitasatonis_MAG_01__testmultiplegenomes.RAST.CDS.402 | -
TECA2S160: Palmitoyl-lipoteichoic acid synthesis n=24 linked glucose substituted | Palmitoyllipoteichoic acid (n=24), linked, unsubstituted + 24 UDPglucose <-> 24 H+ + Palmitoyllipoteichoic acid (n=24), linked, glucose substituted + 24 UDP | cytosol | - | Lactobacillus_kitasatonis_MAG_01__testmultiplegenomes.RAST.CDS.2099 or Lactobacillus_kitasatonis_MAG_01__testmultiplegenomes.RAST.CDS.2102 or Lactobacillus_kitasatonis_MAG_01__testmultiplegenomes.RAST.CDS.1587 or Lactobacillus_kitasatonis_MAG_01__testmultiplegenomes.RAST.CDS.2101 | -
TECA5S160: palmitoyl-lipoteichoic acid synthesis (n=24), linked, N-acetylglucosamine substituted | Palmitoyllipoteichoic acid (n=24), linked, unsubstituted + 24 UDP-N-acetyl-alpha-D-glucosamine(2-) <-> 24 H+ + Palmitoyllipoteichoic acid (n=24), linked, N-acetyl-D-glucosamine + 24 UDP | cytosol | - | Lactobacillus_kitasatonis_MAG_01__testmultiplegenomes.RAST.CDS.847 | -
TECA1S180: stearoyl-lipoteichoic acid synthesis (n=24), linked, unsubstituted | 24 CDPglycerol + Diglucosyl-1,2 distearoylglycerol <-> 24 CMP + 24 H+ + Stearoyllipoteichoic acid (n=24), linked, unsubstituted | cytosol | - | Lactobacillus_kitasatonis_MAG_01__testmultiplegenomes.RAST.CDS.402 | -
TECA2S180: Stearoyl-lipoteichoic acsd synthesis n=24 linked glucose substituted | Stearoyllipoteichoic acid (n=24), linked, unsubstituted + 24 UDPglucose <-> 24 H+ + Stearoyllipoteichoic acid (n=24), linked, glucose substituted + 24 UDP | cytosol | - | Lactobacillus_kitasatonis_MAG_01__testmultiplegenomes.RAST.CDS.1587 or Lactobacillus_kitasatonis_MAG_01__testmultiplegenomes.RAST.CDS.2101 or Lactobacillus_kitasatonis_MAG_01__testmultiplegenomes.RAST.CDS.2102 or Lactobacillus_kitasatonis_MAG_01__testmultiplegenomes.RAST.CDS.2099 | -
TECA5S180: stearoyl-lipoteichoic acid synthesis (n=24), linked, N-acetylglucosamine substituted | Stearoyllipoteichoic acid (n=24), linked, unsubstituted + 24 UDP-N-acetyl-alpha-D-glucosamine(2-) <-> 24 H+ + Stearoyllipoteichoic acid (n=24), linked, N-acetyl-D-glucosamine + 24 UDP | cytosol | - | Lactobacillus_kitasatonis_MAG_01__testmultiplegenomes.RAST.CDS.847 | -
TECA1SAI15: anteisopentadecanoyl-lipoteichoic acid synthesis (n=24), linked, unsubstituted | 24 CDPglycerol + Diglucosyl-1,2 dianteisopentadecanoylglycerol <-> Anteisopentadecanoyllipoteichoic acid (n=24), linked, unsubstituted + 24 CMP + 24 H+ | cytosol | - | Lactobacillus_kitasatonis_MAG_01__testmultiplegenomes.RAST.CDS.402 | -
TECA5SAI15: anteisopentadecanoyl-lipoteichoic acid synthesis (n=24), linked, N-acetylglucosamine substituted | Anteisopentadecanoyllipoteichoic acid (n=24), linked, unsubstituted + 24 UDP-N-acetyl-alpha-D-glucosamine(2-) <-> Anteisopentadecanoyllipoteichoic acid (n=24), linked, N-acetyl-D-glucosamine + 24 H+ + 24 UDP | cytosol | - | Lactobacillus_kitasatonis_MAG_01__testmultiplegenomes.RAST.CDS.847 | -
TECA1SAI17: anteisoheptadecanoyl-lipoteichoic acid synthesis (n=24), linked, unsubstituted | 24 CDPglycerol + Diglucosyl-1,2 dianteisoheptadecanoylglycerol <-> Anteisoheptadecanoyllipoteichoic acid (n=24), linked, unsubstituted + 24 CMP + 24 H+ | cytosol | - | Lactobacillus_kitasatonis_MAG_01__testmultiplegenomes.RAST.CDS.402 | -
TECA1SI14: isotetradecanoyl-lipoteichoic acid synthesis (n=24), linked, unsubstituted | 24 CDPglycerol + Diglucosyl-1,2 diisotetradecanoylglycerol <-> 24 CMP + 24 H+ + Isotetradecanoyllipoteichoic acid (n=24), linked, unsubstituted | cytosol | - | Lactobacillus_kitasatonis_MAG_01__testmultiplegenomes.RAST.CDS.402 | -
TECA2SI14: Isotetradecanoyl-lipoteichoic acid synthesis n=24 linked glucose substituted | Isotetradecanoyllipoteichoic acid (n=24), linked, unsubstituted + 24 UDPglucose <-> 24 H+ + Isotetradecanoyllipoteichoic acid (n=24), linked, glucose substituted + 24 UDP | cytosol | - | Lactobacillus_kitasatonis_MAG_01__testmultiplegenomes.RAST.CDS.2099 or Lactobacillus_kitasatonis_MAG_01__testmultiplegenomes.RAST.CDS.2102 or Lactobacillus_kitasatonis_MAG_01__testmultiplegenomes.RAST.CDS.2101 or Lactobacillus_kitasatonis_MAG_01__testmultiplegenomes.RAST.CDS.1587 | -
TECA5SI14: isotetradecanoyl-lipoteichoic acid synthesis (n=24), linked, N-acetylglucosamine substituted | Isotetradecanoyllipoteichoic acid (n=24), linked, unsubstituted + 24 UDP-N-acetyl-alpha-D-glucosamine(2-) <-> 24 H+ + Isotetradecanoyllipoteichoic acid (n=24), linked, N-acetyl-D-glucosamine + 24 UDP | cytosol | - | Lactobacillus_kitasatonis_MAG_01__testmultiplegenomes.RAST.CDS.847 | -
TECA1SI15: isopentadecanoyl-lipoteichoic acid synthesis (n=24), linked, unsubstituted | 24 CDPglycerol + Diglucosyl-1,2 diisopentadecanoylglycerol <-> 24 CMP + 24 H+ + Isopentadecanoyllipoteichoic acid (n=24), linked, unsubstituted | cytosol | - | Lactobacillus_kitasatonis_MAG_01__testmultiplegenomes.RAST.CDS.402 | -
TECA5SI15: isopentadecanoyl-lipoteichoic acid synthesis (n=24), linked, N-acetylglucosamine substituted | Isopentadecanoyllipoteichoic acid (n=24), linked, unsubstituted + 24 UDP-N-acetyl-alpha-D-glucosamine(2-) <-> 24 H+ + Isopentadecanoyllipoteichoic acid (n=24), linked, N-acetyl-D-glucosamine + 24 UDP | cytosol | - | Lactobacillus_kitasatonis_MAG_01__testmultiplegenomes.RAST.CDS.847 | -
TECA1SI16: isohexadecanoyl-lipoteichoic acid synthesis (n=24), linked, unsubstituted | 24 CDPglycerol + Diglucosyl-1,2 diisohexadecanoylglycerol <-> 24 CMP + 24 H+ + Isohexadecanoyllipoteichoic acid (n=24), linked, unsubstituted | cytosol | - | Lactobacillus_kitasatonis_MAG_01__testmultiplegenomes.RAST.CDS.402 | -
TECA2SI16: Isohexadecanoyl-lipoteichoic acid synthesis n=24 linked glucose substituted | Isohexadecanoyllipoteichoic acid (n=24), linked, unsubstituted + 24 UDPglucose <-> 24 H+ + Isohexadecanoyllipoteichoic acid (n=24), linked, glucose substituted + 24 UDP | cytosol | - | Lactobacillus_kitasatonis_MAG_01__testmultiplegenomes.RAST.CDS.2102 or Lactobacillus_kitasatonis_MAG_01__testmultiplegenomes.RAST.CDS.2099 or Lactobacillus_kitasatonis_MAG_01__testmultiplegenomes.RAST.CDS.1587 or Lactobacillus_kitasatonis_MAG_01__testmultiplegenomes.RAST.CDS.2101 | -
TECA5SI16: isohexadecanoyl-lipoteichoic acid synthesis (n=24), linked, N-acetylglucosamine substituted | Isohexadecanoyllipoteichoic acid (n=24), linked, unsubstituted + 24 UDP-N-acetyl-alpha-D-glucosamine(2-) <-> 24 H+ + Isohexadecanoyllipoteichoic acid (n=24), linked, N-acetyl-D-glucosamine + 24 UDP | cytosol | - | Lactobacillus_kitasatonis_MAG_01__testmultiplegenomes.RAST.CDS.847 | -
TECA1SI17: isoheptadecanoyl-lipoteichoic acid synthesis (n=24), linked, unsubstituted | 24 CDPglycerol + Diglucosyl-1,2 diisoheptadecanoylglycerol <-> 24 CMP + 24 H+ + Isoheptadecanoyllipoteichoic acid (n=24), linked, unsubstituted | cytosol | - | Lactobacillus_kitasatonis_MAG_01__testmultiplegenomes.RAST.CDS.402 | -
UAAGLAA: UDP-N-acetylmuramoyl-L-alanyl-D-glutamyl-L-lysine:alanyl-D-alanine | D-Alanyl-D-alanine + ATP + UDP-N-acetylmuramoyl-L-alanyl-gamma-D-glutamyl-L-lysine <-> ADP + H+ + phosphate + UDP-N-acetylmuramoyl-L-alanyl-gamma-D-glutamyl-L-lysyl-D-alanyl-D-alanine | cytosol | - | Lactobacillus_kitasatonis_MAG_01__testmultiplegenomes.RAST.CDS.1982 | -
PAPPT2: phospho-N-acetylmuramoyl-pentapeptide-transferase (gamma-glutamate) | UDP-N-acetylmuramoyl-L-alanyl-gamma-D-glutamyl-L-lysyl-D-alanyl-D-alanine + Undecaprenyl phosphate -> Undecaprenyl-diphospho-N-acetylmuramoyl-L-alanyl-gamma-D-glutamyl-L-lysyl-D-alanyl-D-alanine + UMP | cytosol | 2.7.8.13 | Lactobacillus_kitasatonis_MAG_01__testmultiplegenomes.RAST.CDS.1383 | -
UAGPT2: UDP-N-acetylglucosamine-N-acetylmuramyl-(pentapeptide)pyrophosphoryl-undecaprenol N-acetylglucosamine transferase | Undecaprenyl-diphospho-N-acetylmuramoyl-L-alanyl-gamma-D-glutamyl-L-lysyl-D-alanyl-D-alanine + UDP-N-acetyl-alpha-D-glucosamine(2-) -> H+ + Undecaprenyl-diphospho-N-acetylmuramoyl-(N-acetylglucosamine)-L-alanyl-gamma-D-glutamyl-L-lysyl-D-alanyl-D-alanine + UDP | cytosol | 2.4.1.227 | Lactobacillus_kitasatonis_MAG_01__testmultiplegenomes.RAST.CDS.1385 | -
GLNSP2: glutamine synthetase (uaaGgla) | ATP + Ammonium + Undecaprenyl-diphospho-N-acetylmuramoyl-(N-acetylglucosamine)-L-alanyl-gamma-D-glutamyl-L-lysyl-D-alanyl-D-alanine -> ADP + H+ + phosphate + Undecaprenyl-diphospho-N-acetylmuramoyl-(N-acetylglucosamine)-L-alanyl-D-isoglutaminyl-L-lysyl-D-alanyl-D-alanine | cytosol | 6.3.1.2, 6.3.5.- | Lactobacillus_kitasatonis_MAG_01__testmultiplegenomes.RAST.CDS.272 | -
UAPGR: UDP-N-acetylenolpyruvoylglucosamine reductase | H+ + NADPH + UDP-N-acetyl-3-O-(1-carboxyvinyl)-D-glucosamine -> NADP+ + UDP-N-acetylmuramate | cytosol | 1.3.1.98 | Lactobacillus_kitasatonis_MAG_01__testmultiplegenomes.RAST.CDS.937 or Lactobacillus_kitasatonis_MAG_01__testmultiplegenomes.RAST.CDS.1017 | -
UAMAS: UDP-N-acetylmuramoyl-L-alanine synthetase | L-alanine + ATP + UDP-N-acetylmuramate -> ADP + H+ + phosphate + UDP-N-acetylmuramoyl-L-alanine | cytosol | 6.3.2.8 | Lactobacillus_kitasatonis_MAG_01__testmultiplegenomes.RAST.CDS.551 | -
UAMAGS: UDP-N-acetylmuramoyl-L-alanyl-D-glutamate synthetase | ATP + D-Glutamate + UDP-N-acetylmuramoyl-L-alanine -> ADP + H+ + phosphate + UDP-N-acetylmuramoyl-L-alanyl-D-glutamate | cytosol | 6.3.2.9 | Lactobacillus_kitasatonis_MAG_01__testmultiplegenomes.RAST.CDS.1384 | -
AMAGLL: UDP-N-acetylmuramoyl-L-alanyl-D-glutamate:L-lysine ligase | ATP + L-lysine + UDP-N-acetylmuramoyl-L-alanyl-D-glutamate <-> ADP + H+ + phosphate + UDP-N-acetylmuramoyl-L-alanyl-alpha-D-glutamyl-L-lysine | cytosol | - | Lactobacillus_kitasatonis_MAG_01__testmultiplegenomes.RAST.CDS.1439 | -
UAAGDS: UDP-N-acetylmuramoyl-L-alanyl-D-glutamyl-meso-2,6-diaminopimelate synthetase | meso-2,6-Diaminoheptanedioate + ATP + UDP-N-acetylmuramoyl-L-alanyl-D-glutamate -> ADP + H+ + phosphate + UDP-N-acetylmuramoyl-L-alanyl-D-gamma-glutamyl-meso-2,6-diaminopimelate | cytosol | 6.3.2.13 | - | -
UGMDDS: UDP-N-acetylmuramoyl-L-alanyl-D-glutamyl-meso-2,6-diaminopimeloyl-D-alanyl-D-alanine synthetase | D-Alanyl-D-alanine + ATP + UDP-N-acetylmuramoyl-L-alanyl-D-gamma-glutamyl-meso-2,6-diaminopimelate -> ADP + H+ + phosphate + UDP-N-acetylmuramoyl-L-alanyl-D-glutamyl-meso-2,6-diaminopimeloyl-D-alanyl-D-alanine | cytosol | 6.3.2.10 | Lactobacillus_kitasatonis_MAG_01__testmultiplegenomes.RAST.CDS.1982 | -
PAPPT3: phospho-N-acetylmuramoyl-pentapeptide-transferase (meso-2,6-diaminopimelate) | Undecaprenyl phosphate + UDP-N-acetylmuramoyl-L-alanyl-D-glutamyl-meso-2,6-diaminopimeloyl-D-alanyl-D-alanine -> Undecaprenyl-diphospho-N-acetylmuramoyl-L-alanyl-D-glutamyl-meso-2,6-diaminopimeloyl-D-alanyl-D-alanine + UMP | cytosol | 2.7.8.13 | Lactobacillus_kitasatonis_MAG_01__testmultiplegenomes.RAST.CDS.1383 | -
UAGPT3: UDP-N-acetylglucosamine-N-acetylmuramyl-(pentapeptide)pyrophosphoryl-undecaprenol N-acetylglucosamine transferase | UDP-N-acetyl-alpha-D-glucosamine(2-) + Undecaprenyl-diphospho-N-acetylmuramoyl-L-alanyl-D-glutamyl-meso-2,6-diaminopimeloyl-D-alanyl-D-alanine -> H+ + Undecaprenyl-diphospho-N-acetylmuramoyl-(N-acetylglucosamine)-L-ala-D-glu-meso-2,6-diaminopimeloyl-D-ala-D-ala + UDP | cytosol | 2.4.1.227 | Lactobacillus_kitasatonis_MAG_01__testmultiplegenomes.RAST.CDS.1385 | -
GLNSP3: glutamine synthetase (uaagmda) | ATP + Ammonium + Undecaprenyl-diphospho-N-acetylmuramoyl-(N-acetylglucosamine)-L-ala-D-glu-meso-2,6-diaminopimeloyl-D-ala-D-ala -> ADP + H+ + phosphate + Undecaprenyl-diphospho-N-acetylmuramoyl-(N-acetylglucosamine)-L-alanyl-D-glutaminyl-meso-2,6-diaminopimeloyl-D-alanyl-D-alanine | cytosol | 6.3.1.2 | Lactobacillus_kitasatonis_MAG_01__testmultiplegenomes.RAST.CDS.272 | -
PEPGLY: Peptidoglycan subunit synthesis | Peptidoglycan polymer (n-1 subunits) + H+ + Undecaprenyl-diphospho-N-acetylmuramoyl-(N-acetylglucosamine)-L-ala-D-glu-meso-2,6-diaminopimeloyl-D-ala-D-ala -> Peptidoglycan polymer (n subunits) + CO2 + Undecaprenyl diphosphate | cytosol | - | Lactobacillus_kitasatonis_MAG_01__testmultiplegenomes.RAST.CDS.850 or Lactobacillus_kitasatonis_MAG_01__testmultiplegenomes.RAST.CDS.567 | -
UDCPDP: undecaprenyl-diphosphatase | H2O + Undecaprenyl diphosphate -> H+ + phosphate + Undecaprenyl phosphate | cytosol | - | - | -
ACGAMT: UDP-N-acetylglucosamine:undecaprenylphosphate N-acetylglucosamine -1-phosphate transferase | UDP-N-acetyl-alpha-D-glucosamine(2-) + Undecaprenyl phosphate -> UMP + Undecaprenyl diphospho N-acetyl-glucosamine | cytosol | - | Lactobacillus_kitasatonis_MAG_01__testmultiplegenomes.RAST.CDS.847 | -